Methylglyoxal degradation in Citrobacter rodentium ICC168

Class: Secondary metabolite metabolism. Proteins placed by automatic annotation (unreviewed entries).

Sub-pathway: (R)-lactate from methylglyoxal
Step 1 of 2: lactoylglutathione lyase (EC 4.4.1.5). Genes: gloA (ROD_14181, D2THI7)
  (R)-S-lactoylglutathione = methylglyoxal + glutathione [RHEA:19069]
Step 2 of 2: hydroxyacylglutathione hydrolase (EC 3.1.2.6). Genes: gloB (ROD_02171, D2TIZ5)
  an S-(2-hydroxyacyl)glutathione + H2O = a 2-hydroxy carboxylate + glutathione + H(+) [RHEA:21864]
